Organism: Actinoplanes awajinensis subsp. mycoplanecinus. Proteins placed by automatic annotation (unreviewed entries).

Member: phosphoenolpyruvate guanylyltransferase (EC 2.7.7.105). Genes: fbiD (ADL15_06240, A0A0X3VBD0)
  phosphoenolpyruvate + GTP + H(+) = enolpyruvoyl-2-diphospho-5'-guanosine + diphosphate [RHEA:30519]

Pathway: coenzyme F420 biosynthesis (cofactor biosynthesis) in Actinoplanes awajinensis subsp. mycoplanecinus.
